L-homophenylalanine biosynthesis in Hypericibacter adhaerens
Subsystem of Hypericibacter-adhaerens (paromita98/RECONSTRUCTION-OF-GENOME-SCALE-METABOLIC-MODEL), a genome-scale metabolic model of Hypericibacter adhaerens. It holds 3 reactions and 3 genes.

reaction | equation | compartment | EC | gene rule | PMID
rxn00491_c0: L-phenylalanine:pyruvate aminotransferase | Pyruvate + L-Phenylalanine <=> L-Alanine + Phenylpyruvate | cytosol | 2.6.1.58 | - | -
rxn16114_c0: L-tyrosine:pyruvate aminotransferase | Pyruvate + L-Tyrosine <=> L-Alanine + p-hydroxyphenylpyruvate | cytosol | 2.6.1.58 | - | -
rxn00493_c0: L-Phenylalanine:2-oxoglutarate aminotransferase | 2-Oxoglutarate + L-Phenylalanine <=> L-Glutamate + Phenylpyruvate | cytosol | 2.6.1.1, 2.6.1.57, 2.6.1.27 | NZ_CP042582_1_1110883_1112049 or NZ_CP042582_1_1936858_1938024 or NZ_CP042582_1_2632796_2633956 | -